Polypeptide chain elongation in Propionibacterium freudenreichii subsp. shermanii CIRM-BIA1

Class: Protein biosynthesis. Proteins placed by automatic annotation (unreviewed entries).

Other members. Genes: efp (PFREUD_11510, D7GDR2)
